Organism: Brettanomyces naardenensis. Proteins placed by automatic annotation (unreviewed entries).

Sub-pathway: protein N(6)-(lipoyl)lysine from octanoyl-[acyl-carrier-protein]
Step 1 of 2: lipoyl(octanoyl) transferase (EC 2.3.1.181). Genes: BRENAR_LOCUS4828 (A0A448YT58)
  octanoyl-[ACP] + L-lysyl-[protein] = N(6)-octanoyl-L-lysyl-[protein] + holo-[ACP] + H(+) [RHEA:17665]
Step 2 of 2: lipoyl synthase (EC 2.8.1.8). Genes: BRENAR_LOCUS2664 (A0A448YLW9)
  [[Fe-S] cluster scaffold protein carrying a second [4Fe-4S](2+) cluster] + N(6)-octanoyl-L-lysyl-[protein] + 2 oxidized [2Fe-2S]-[ferredoxin] + 2 S-adenosyl-L-methionine + 4 H(+) = [[Fe-S] cluster scaffold protein] + N(6)-[(R)-dihydrolipoyl]-L-lysyl-[protein] + 4 Fe(3+) + 2 hydrogen sulfide + 2 5'-deoxyadenosine + 2 L-methionine + 2 reduced [2Fe-2S]-[ferredoxin] [RHEA:16585]

Pathway: protein lipoylation via endogenous pathway (protein modification) in Brettanomyces naardenensis.
